Pathway: Cytoskeleton in muscle cells - Clavispora lusitaniae CBS 6936
KEGG pathway clus04820
Organism: Clavispora lusitaniae CBS 6936 (Eukaryotes > Fungi > Ascomycetes > Pichiomycetes)
Genes are placed on KEGG's reference pathway by orthology. The organism may not use every step.
Class: Cellular Processes > Cell motility

Genes
- A9F13_09g00682: hypothetical protein [K19720]
- A9F13_03g03146: putative myosin [K10352]
- A9F13_23g00561: putative F-actin-capping protein subunit [K10364]
- A9F13_08g01507: putative F-actin-capping protein subunit [K10365]
- A9F13_01g02321: putative enolase [K01689; EC 4.2.1.11]
- A9F13_07g00737: putative AMP deaminase [K01490; EC 3.5.4.6]
